L-tryptophan biosynthesis in Bordetella genomosp. 11

Class: Amino-acid biosynthesis. Proteins placed by automatic annotation (unreviewed entries).

Sub-pathway: L-tryptophan from chorismate
Step 1 of 5: anthranilate synthase (EC 4.1.3.27). Genes: trpE (CAL28_26700, A0A261ULH0)
  chorismate + L-glutamine = anthranilate + pyruvate + L-glutamate + H(+) [RHEA:21732]
Step 2 of 5: anthranilate phosphoribosyltransferase (EC 2.4.2.18). Genes: trpD (CAL28_27290, A0A261UMR2)
  N-(5-phospho-beta-D-ribosyl)anthranilate + diphosphate = 5-phospho-alpha-D-ribose 1-diphosphate + anthranilate [RHEA:11768]
Step 3 of 5: phosphoribosylanthranilate isomerase (EC 5.3.1.24). Genes: trpF (CAL28_10930, A0A261UEQ1)
  N-(5-phospho-beta-D-ribosyl)anthranilate = 1-(2-carboxyphenylamino)-1-deoxy-D-ribulose 5-phosphate [RHEA:21540]
Step 4 of 5: indole-3-glycerol-phosphate synthase (EC 4.1.1.48). Genes: trpC (CAL28_27295, A0A261ULS5)
  1-(2-carboxyphenylamino)-1-deoxy-D-ribulose 5-phosphate + H(+) = (1S,2R)-1-C-(indol-3-yl)glycerol 3-phosphate + CO2 + H2O [RHEA:23476]
Step 5 of 5: tryptophan synthase (EC 4.2.1.20). Genes: trpB (CAL28_09000, A0A261UCH9), trpA (CAL28_09005, A0A261UDR2)
  (1S,2R)-1-C-(indol-3-yl)glycerol 3-phosphate + L-serine = D-glyceraldehyde 3-phosphate + L-tryptophan + H2O [RHEA:10532]
